Tricarboxylic acid cycle in Enterococcus casseliflavus EC20

Class: Carbohydrate metabolism. Proteins placed by automatic annotation (unreviewed entries).

Sub-pathway: isocitrate from oxaloacetate
Step 1 of 2: citrate synthase (unknown stereospecificity) (EC 2.3.3.16); citrate (Si)-synthase (EC 2.3.3.1). Genes: ECBG_01453 (C9A9M3)
  oxaloacetate + acetyl-CoA + H2O = citrate + CoA + H(+) [RHEA:16845]
Step 2 of 2: aconitate hydratase (EC 4.2.1.3). Genes: ECBG_01452 (C9A9M2)
  citrate = D-threo-isocitrate [RHEA:10336]
